UDP-α-D-galacturonate biosynthesis I (from UDP-D-glucuronate)

Organism: Brassica oleracea var. oleracea
Source: Boleracea_oleraceaCyc enzyme list, placed on PMN pathways by enzyme name (computationally predicted pathway/genome database)

Reactions in order:
1. UDP-α-D-glucuronate => UDP-α-D-galacturonate (EC 5.1.3.6; UDP-GLUCURONATE-4-EPIMERASE-RXN)
   enzyme: UDP-glucuronate 4-epimerase, encoded by Bo1g101240, Bo3g081930, Bo3g037710, Bo2g094750, Bo7g038960, Bo2g105340, Bo7g114500, Bo9g094240, Bo9g001100, Bo1g013140

Genes (10): Bo1g101240, Bo3g081930, Bo3g037710, Bo2g094750, Bo7g038960, Bo2g105340, Bo7g114500, Bo9g094240, Bo9g001100, Bo1g013140

Identifier: PWY-4861
Synonyms: UDP-galacturonic acid biosynthesis; UDP-GalA biosynthesis; UDP-D-galacturonate biosynthesis I (from UDP-D-glucuronate)
Pathway class: UDP-sugar Biosynthesis
Part of: UDP-sugars interconversion
Evidence in the reference record: computational

Summary (from the reference record of this pathway):
General Information: Galacturonate (GalA) is a major sugar residue of plant polysaccharides and a minor component of some plant arabinogalactan proteins [PMID 8727785]. GalA is also found in various cell-surface polysaccharides of different Gram-negative and Gram-positive bacteria (for review, see [PMID 15563616]). The incorporation of GalA into those polysaccharides is performed by transfer of the GalA residue from its activated nucleotide-sugar form: UDP-α-D-galacturonate (UDP-GalA). This nucleotide sugar is formed through the conversion of UDP-α-D-glucuronate (UDP-GlcA) to UDP-GalA by a nucleotide-sugar 4-epimerase. For some plants, the UDP-α-D-glucuronate biosynthesis (from myo-inositol) leading to the formation of UDP-GlcA from myo-inositol was shown to be a major source of UDP-GalA. However, myo-inositol is not always a quantitatively important source of carbon for cell wall uronide and pentose units.
